EMBL GEMs Marinomonas fungiae JCM 18476: Lysine metabolism
Organism: Marinomonas fungiae JCM 18476
16 reactions and 10 genes.
The model file names no subsystems; reactions are grouped by the subsystem or pathway that their identifiers have in BiGG, VMH, KEGG or MetaCyc, so a group may be only a fragment of its pathway.

1. Lysine oxygenase (LYSMO), EC 1.13.12.2
   L-Lysine + O2 => CO2 + H+ + H2O + 5-Aminopentanamide  (cytosol)

2. APENTAMAH, EC 3.5.1.30
   H2O + 5-Aminopentanamide => 5-Aminopentanoate + Ammonia  (cytosol)
   Genes: WP_055461805.1

3. 5-aminopentanoate:2-oxoglutarate aminotransferase (APTNAT), EC 2.6.1.48
   2-Oxoglutarate + 5-Aminopentanoate <=> L-Glutamate + 5-Oxopentanoate  (cytosol)
   Genes: WP_055462659.1

4. 2 aminoadipate transaminase (AATA), EC 2.6.1.39
   L-Glutamate + 2 Oxoadipate <=> 2-Oxoglutarate + L 2 Aminoadipate  (cytosol)

5. D Lysine2 oxoglutarate aminotransferase (DLYSOXGAT)
   2-Oxoglutarate + D-Lysine <=> D-Glutamate + 6-Amino-2-oxohexanoate  (cytosol)

6. PPD2CSPp spontaneous cyclization reaction (AOXHEXCYCL)
   6-Amino-2-oxohexanoate <=> H2O + Delta1-Piperideine-2-carboxylate  (cytosol)

7. L PipecolateNADP 2 oxidoreductase (1PPDCRc), EC 1.5.1.21
   H+ + NADPH + Delta1-Piperideine-2-carboxylate => NADP+ + L-Pipecolate  (cytosol)
   Genes: WP_055462664.1

8. L Pipecolateoxygen 1 6 oxidoreductase (LPCOXc), EC 1.5.3.7
   O2 + L-Pipecolate => H+ + Hydrogen peroxide + 2,3,4,5-Tetrahydropyridine-2-carboxylate  (cytosol)
   Genes: WP_055461657.1

9. AAPSAS (AADSACYCL), EC 1.2.1.31, 1.4.1.18
   H+ + H2O + 2,3,4,5-Tetrahydropyridine-2-carboxylate <=> L 2 Aminoadipate 6 semialdehyde  (cytosol)

10. L-aminoadipate-semialdehyde dehydrogenase (NADH) (AASAD3), EC 1.2.1.31
   H2O + NAD+ + L 2 Aminoadipate 6 semialdehyde => 2 H+ + NADH + L 2 Aminoadipate  (cytosol)
   Genes: WP_055461656.1

11. Glutarate-semialdehyde:NAD+ oxidoreductase (OXPTNDH), EC 1.2.1.20
   H2O + NAD+ + 5-Oxopentanoate => 2 H+ + NADH + Glutarate  (cytosol)
   Genes: WP_055462157.1 or WP_055463458.1

12. Glutaryl-CoA synthetase (GLCOAS), EC 6.2.1.6
   ATP + CoA + Glutarate => ADP + Phosphate + Glutaryl-CoA  (cytosol)
   Genes: WP_055461307.1

13. Glutaryl-CoA dehydrogenase (citosol) (GLUTCOADHc), EC 1.3.99.7
   FAD + H+ + Glutaryl-CoA => Crotonoyl-CoA + CO2 + FADH2  (cytosol)

14. Lysine racemase (LYSRC), EC 5.1.1.9
   L-Lysine <=> D-Lysine  (cytosol)

15. 2 Oxoadipatelipoamde 2 oxidoreductase decarboxylating and acceptor succinylating (OXOADLR), EC 1.2.4.2
   H+ + 2 Oxoadipate + Lipoamide => CO2 + S-Glutaryldihydrolipoamide  (cytosol)
   Genes: WP_055461310.1

16. Glutaryl CoAdihydrolipoamide S succinyltransferase (GLCOASYNT), EC 2.3.1.61
   CoA + S-Glutaryldihydrolipoamide => Dihydrolipoamide + Glutaryl-CoA  (cytosol)
   Genes: WP_055461311.1